Pentose phosphate pathway in Fervidobacterium pennivorans DSM 9078

Class: Carbohydrate degradation. Proteins placed by automatic annotation (unreviewed entries).

Sub-pathway: D-glyceraldehyde 3-phosphate and beta-D-fructose 6-phosphate from D-ribose 5-phosphate and D-xylulose 5-phosphate (non-oxidative stage)
Step 2 of 3: transaldolase (EC 2.2.1.2). Genes: tal (Ferpe_1889, H9UEJ5)
  D-sedoheptulose 7-phosphate + D-glyceraldehyde 3-phosphate = D-erythrose 4-phosphate + beta-D-fructose 6-phosphate [RHEA:17053]

Sub-pathway: D-ribulose 5-phosphate from D-glucose 6-phosphate (oxidative stage)
Step 3 of 3: phosphogluconate dehydrogenase (NADP(+)-dependent, decarboxylating) (EC 1.1.1.44). Genes: Ferpe_0141 (H9U9V3)
  6-phospho-D-gluconate + NADP(+) = D-ribulose 5-phosphate + CO2 + NADPH [RHEA:10116]
